beta-Alanine metabolism in Lederbergia wuyishanensis
Subsystem of 1347903.3 (emmamglass/ProbioticsAndWomensHealth), a genome-scale metabolic model of Lederbergia wuyishanensis. It holds 6 reactions and 6 genes.
The model file names no subsystems; reactions are grouped by the subsystem or pathway that their identifiers have in BiGG, VMH, KEGG or MetaCyc, so a group may be only a fragment of its pathway.
The model names genes by KEGG entries, such as bcoa:BF29_303. These are probably homologs, not this organism's own genes.

1. 3-aminopropanal:NAD+ oxidoreductase, EC 1.2.1.-, 1.2.1.19, 1.2.1.3
   3-Aminopropanal + H2O + NAD ⇌ beta-Alanine + NADH + 2 H+  (cytosol)
   Genes: bcoa:BF29_303 or bcoh:BC6307_14935

2. Pantoate:Beta-Alanine Ligase (Amp-Forming), EC 6.3.2.1
   ATP + beta-Alanine + Pantoate → PAN + PPi + AMP + 2 H+  (cytosol)
   Genes: anm:GFC28_176

3. 3-Hydroxypropionyl-CoA hydro-lyase, EC 4.2.1.116, 4.2.1.17
   3-Hydroxypropanoyl-CoA ⇌ Acrylyl-CoA + H2O  (cytosol)
   Genes: dex:HWD60_13890

4. L-Aspartate 1-Carboxy-Lyase (Beta-Alanine-Forming), EC 4.1.1.11, 4.1.1.15
   L-Aspartate + H+ → beta-Alanine + CO2  (cytosol)
   Genes: bon:A361_19305

5. 3-Oxopropanoate:NAD+ oxidoreductase (decarboxylating,, EC 1.2.1.18, 1.2.1.27
   3-Oxopropanoate + NAD + CoA ⇌ NADH + CO2 + Acetyl-CoA  (cytosol)
   Genes: bcoh:BC6307_01880

6. 3-Oxopropanoate:NADP+ oxidoreductase (decarboxylating,, EC 1.2.1.18
   NADP + CoA + 3-Oxopropanoate ⇌ NADPH + CO2 + Acetyl-CoA  (cytosol)
   Genes: bcoh:BC6307_01880

Genes: bcoa:BF29_303, bcoh:BC6307_14935, dex:HWD60_13890, bon:A361_19305, bcoh:BC6307_01880, anm:GFC28_176